Siroheme biosynthesis in Nitrosopumilus oxyclinae

Class: Porphyrin-containing compound metabolism. Proteins placed by automatic annotation (unreviewed entries).

Sub-pathway: sirohydrochlorin from precorrin-2
Step 1 of 1: precorrin-2 dehydrogenase (EC 1.3.1.76). Genes: C5F49_02775 (A0A7D5QYZ0)
  precorrin-2 + NAD(+) = sirohydrochlorin + NADH + 2 H(+) [RHEA:15613]
